IMP biosynthesis via de novo pathway in Hornefia porci

Class: Purine metabolism. Proteins placed by automatic annotation (unreviewed entries).

Sub-pathway: N(1)-(5-phospho-D-ribosyl)glycinamide from 5-phospho-alpha-D-ribose 1-diphosphate
Step 1 of 2: amidophosphoribosyltransferase (EC 2.4.2.14). Genes: purF (BHK98_01525, A0A1Q9JF71), BHK98_10750 (A0A1Q9JJW3)
  5-phospho-beta-D-ribosylamine + L-glutamate + diphosphate = 5-phospho-alpha-D-ribose 1-diphosphate + L-glutamine + H2O [RHEA:14905]
Step 2 of 2: phosphoribosylamine--glycine ligase (EC 6.3.4.13). Genes: purD (BHK98_01500, A0A1Q9JFJ0)
  5-phospho-beta-D-ribosylamine + glycine + ATP = N(1)-(5-phospho-beta-D-ribosyl)glycinamide + ADP + phosphate + H(+) [RHEA:17453]

Sub-pathway: N(2)-formyl-N(1)-(5-phospho-D-ribosyl)glycinamide from N(1)-(5-phospho-D-ribosyl)glycinamide (10-formyl THF route)
Step 1 of 1: phosphoribosylglycinamide formyltransferase 1 (EC 2.1.2.2). Genes: purN (BHK98_01515, A0A1Q9JFG8)
  N(1)-(5-phospho-beta-D-ribosyl)glycinamide + (6R)-10-formyltetrahydrofolate = N(2)-formyl-N(1)-(5-phospho-beta-D-ribosyl)glycinamide + (6S)-5,6,7,8-tetrahydrofolate + H(+) [RHEA:15053]

Sub-pathway: 5-amino-1-(5-phospho-D-ribosyl)imidazole from N(2)-formyl-N(1)-(5-phospho-D-ribosyl)glycinamide
Step 2 of 2: phosphoribosylformylglycinamidine cyclo-ligase (EC 6.3.3.1). Genes: purM (BHK98_01520, A0A1Q9JFA0)
  2-formamido-N(1)-(5-O-phospho-beta-D-ribosyl)acetamidine + ATP = 5-amino-1-(5-phospho-beta-D-ribosyl)imidazole + ADP + phosphate + H(+) [RHEA:23032]

Sub-pathway: 5-amino-1-(5-phospho-D-ribosyl)imidazole-4-carboxylate from 5-amino-1-(5-phospho-D-ribosyl)imidazole (N5-CAIR route)
Step 2 of 2: 5-(carboxyamino)imidazole ribonucleotide mutase (EC 5.4.99.18). Genes: purE (BHK98_01530, A0A1Q9JFG0)
  5-carboxyamino-1-(5-phospho-D-ribosyl)imidazole + H(+) = 5-amino-1-(5-phospho-D-ribosyl)imidazole-4-carboxylate [RHEA:13193]

Sub-pathway: 5-amino-1-(5-phospho-D-ribosyl)imidazole-4-carboxamide from 5-amino-1-(5-phospho-D-ribosyl)imidazole-4-carboxylate
Step 1 of 2: phosphoribosylaminoimidazolesuccinocarboxamide synthase (EC 6.3.2.6). Genes: purC (BHK98_12125, A0A1Q9JKR9)
  5-amino-1-(5-phospho-D-ribosyl)imidazole-4-carboxylate + L-aspartate + ATP = (2S)-2-[5-amino-1-(5-phospho-beta-D-ribosyl)imidazole-4-carboxamido]succinate + ADP + phosphate + 2 H(+) [RHEA:22628]
Step 2 of 2: adenylosuccinate lyase (EC 4.3.2.2). Genes: BHK98_09520 (A0A1Q9JJ98)
  N(6)-(1,2-dicarboxyethyl)-AMP = fumarate + AMP [RHEA:16853]
  (2S)-2-[5-amino-1-(5-phospho-beta-D-ribosyl)imidazole-4-carboxamido]succinate = 5-amino-1-(5-phospho-beta-D-ribosyl)imidazole-4-carboxamide + fumarate [RHEA:23920]
